Organism: Levilactobacillus parabrevis ATCC 53295. Proteins placed by automatic annotation (unreviewed entries).

Member: glucuronate isomerase (EC 5.3.1.12). Genes: uxaC (FD07_GL000672, A0A0R1GR64), uxaC (FD07_GL000663, A0A0R1GYI8)
  D-glucuronate = D-fructuronate [RHEA:13049]
  aldehydo-D-galacturonate = keto-D-tagaturonate [RHEA:27702]
Member: mannonate dehydratase (EC 4.2.1.8). Genes: uxuA (FD07_GL000668, A0A0R1GS15)
  D-mannonate = 2-dehydro-3-deoxy-D-gluconate + H2O [RHEA:20097]

Pathway: pentose and glucuronate interconversion (carbohydrate metabolism) in Levilactobacillus parabrevis ATCC 53295.
